Acetyl-CoA biosynthesis in Aspergillus vadensis CBS 113365

Class: Metabolic intermediate biosynthesis. Proteins placed by automatic annotation (unreviewed entries).

Sub-pathway: acetyl-CoA from acetate
Step 1 of 2: acetate kinase (EC 2.7.2.1). Genes: BO88DRAFT_400109 (A0A319D2U1)
  acetate + ATP = acetyl phosphate + ADP [RHEA:11352]
